Organism: Pseudoalteromonas tunicata D2. Proteins placed by automatic annotation (unreviewed entries).

Sub-pathway: L-seryl-tRNA(Sec) from L-serine and tRNA(Sec)
Step 1 of 1: serine--tRNA ligase (EC 6.1.1.11). Genes: serS (PTD2_19095, A4CC72)
  tRNA(Sec) + L-serine + ATP = L-seryl-tRNA(Sec) + AMP + diphosphate + H(+) [RHEA:42580]
  tRNA(Ser) + L-serine + ATP = L-seryl-tRNA(Ser) + AMP + diphosphate + H(+) [RHEA:12292]

Pathway: selenocysteinyl-tRNA(Sec) biosynthesis (aminoacyl-trna biosynthesis) in Pseudoalteromonas tunicata D2.
